One subsystem of AGORA2 Bacteroides xylanisolvens ERR2230097, a genome-scale metabolic model of Bacteroides xylanisolvens ERR2230097, version 2.01: 7 reactions and 1 gene.

- Fe2+ + Protoporphyrin → 2 H+ + Protoheme in the cytosol. Ferrochelatase, Cytosol, no gene assigned.
- L-Glutamate 1-semialdehyde ⇌ 5-Amino-4-oxopentanoate in the cytosol. glutamate-1-semialdehyde aminotransferase (EC 5.4.3.8), no gene assigned.
- 2 5-Amino-4-oxopentanoate → 2 H2O + H+ + Porphobilinogen in the cytosol. Porphobilinogen Synthase (EC 4.2.1.24), no gene assigned.
- H2O + 4 Porphobilinogen → Hydroxymethylbilane + 4 Ammonium in the cytosol. Hydroxymethylbilane Synthase (EC 2.5.1.61, 4.3.1.8), no gene assigned.
- Hydroxymethylbilane → H2O + Uroporphyrinogen III in the cytosol. Uroporphyrinogen-Iii Synthase (EC 4.2.1.75), no gene assigned.
- 4 H+ + Uroporphyrinogen III → 4 CO2 + Coproporphyrinogen III in the cytosol. Uroporphyrinogen Decarboxylase (Uroporphyrinogen Iii) (EC 4.1.1.37), no gene assigned.
- Coproporphyrinogen III + 2 H+ + O2 → 2 CO2 + 2 H2O + Protoporphyrinogen IX in the cytosol. Coproporphyrinogen Oxidase (O2 Required) (EC 1.3.3.3), encoded by ERR2230097.contigs.RAST.CDS.3895.

Subsystem: Heme synthesis